Haecon_GEMv04 (haecon-GEM): Propanoate metabolism
Organism: Haemonchus contortus
25 reactions and 28 genes.

- ATP + CoA + propanoate -> AMP + PPi + propanoyl-CoA in the cytosol. Propanoate:CoA ligase (AMP-forming) (EC 6.2.1.17, 6.2.1.1, 3.1.2.2), encoded by V3C99_001327. PMID 11013297, 10843999, 11150295, 1924964, 2009071, 7341659.
- AMP + H+ + propanoyl-CoA <-> CoA + propinol adenylate in the cytosol. Propionyladenylate:CoA propionyltransferase (EC 6.2.1.17, 6.2.1.1), encoded by V3C99_001327. PMID 10843999, 1924964, 2009071, 2884217, 7341659.
- H2O + OAA + propanoyl-CoA -> 2-methylcitrate + CoA + H+ in the cytosol. propanoyl-CoA:oxaloacetate C-propanoyltransferase (thioester-hydrolysing, 1-carboxyethyl-forming), no gene assigned.
- ATP + CoA + propanoate -> AMP + PPi + propanoyl-CoA in the mitochondria. Propanoate:CoA ligase (AMP-forming) (EC 6.2.1.17), encoded by V3C99_001327. PMID 10843999, 11150295, 1924964, 2009071, 7341659.
- FAD + propanoyl-CoA -> acrylyl-CoA + FADH2 in the mitochondria. MAR03212 (EC 1.3.99.3, 1.3.8.7), encoded by V3C99_011767 or V3C99_014903 or V3C99_014905 or V3C99_014992. PMID 10502673, 3597357, 4062874.
- 2 propanoyl-CoA <-> CoA + 2-Methyl-3-Oxo-Valeryl Coenzyme A in the mitochondria. Formation of 2-Methyl-3-Oxo-Valeryl Coa (EC 2.3.1.9), encoded by V3C99_011432.
- H2O + 2-Methyl-3-Oxo-Valeryl Coenzyme A -> CoA + H+ + 2-Methyl-3-Oxo-Valerate in the mitochondria. Formation of 2-Methyl-3-Oxo-Valerate, no gene assigned.
- H+ + malonyl-CoA -> acetyl-CoA + CO2 in the cytosol. malonyl-CoA carboxy-lyase (acetyl-CoA-forming) (EC 4.1.1.9), encoded by V3C99_005741. PMID 101148, 10455107, 15003260, 4180063, 4731972, 5578610, 9869665.
- H+ + malonyl-CoA -> acetyl-CoA + CO2 in the mitochondria. malonyl-CoA carboxy-lyase (acetyl-CoA-forming) (EC 4.1.1.9), encoded by V3C99_005741. PMID 101148, 10455107, 15003260, 4180063, 4731972, 5578610, 9869665.
- H+ + malonyl-CoA -> acetyl-CoA + CO2 in the peroxisome. malonyl-CoA carboxy-lyase (acetyl-CoA-forming) (EC 4.1.1.9), encoded by V3C99_005741. PMID 101148, 10455107, 15003260, 4180063, 4731972, 5578610, 9869665.
- ATP + H+ + propanoate -> PPi + propinol adenylate in the cytosol. ATP:propanoate adenylyltransferase (EC 6.2.1.1, 6.2.1.17), encoded by V3C99_001327. PMID 10843999, 1924964, 2009071, 2884217, 7341659.
- ATP + H+ + propanoate -> PPi + propinol adenylate in the mitochondria. ATP:propanoate adenylyltransferase (EC 6.2.1.1, 6.2.1.17), encoded by V3C99_001327. PMID 10843999, 1924964, 2009071, 2884217, 7341659.
- acetoacetate + H+ -> acetone + CO2 in the mitochondria. Acetoacetate carboxy-lyase (acetone-forming) (EC 4.1.1.4), no gene assigned. PMID 4076528, 4624981, 963888.
- 3-hydroxypropionyl-CoA + H2O -> CoA + H+ + hydracrylate in the mitochondria. MAR04741 (EC 3.1.2.4), encoded by V3C99_000787. PMID 10989434, 8188708, 8824301.
- hydracrylate + NAD+ -> 3-oxopropanoate + H+ + NADH in the mitochondria. 3-hydroxypropanoate:NAD+ oxidoreductase (EC 1.1.1.59), encoded by V3C99_011012. PMID 13672942.
- 3-oxopropanoate + CoA + NAD+ -> acetyl-CoA + CO2 + NADH in the mitochondria. 3-Oxopropanoate:NAD+ oxidoreductase (decarboxylating, CoA-acetylating) (EC 1.2.1.18, 1.2.1.27), encoded by V3C99_011242. PMID 10989432, 1527093, 2768248, 4285894.
- 2 H+ + malonyl-CoA + NADPH <-> H2O + NADP+ + 3-oxopropionyl-CoA in the mitochondria. 3-oxopropionyl-CoA:NAD+ oxidoreductase, no gene assigned.
- 3-hydroxypropionyl-CoA + NADP+ <-> H+ + NADPH + 3-oxopropionyl-CoA in the mitochondria. 3-hydroxypropionyl-CoA:NADP+ oxidoreductase (EC 1.1.1.-), encoded by V3C99_000626 or V3C99_003719 or V3C99_003720 or V3C99_006736 or V3C99_007365 or V3C99_007366 or V3C99_007367 or V3C99_007720 or V3C99_007878 or V3C99_010602 or V3C99_013074 or V3C99_015227 or V3C99_015458 or V3C99_015840 or V3C99_019223.
- NAD+ + hydracrylate <-> H+ + NADH + 3-oxopropanoate in the cytosol. 3-Hydroxypropionate Dehydrogenase (EC 1.1.1.59), no gene assigned. PMID 4507604.
- ATP + CoA + propanoate -> ADP + Pi + propanoyl-CoA in the cytosol. Acetate Coenzyme A Ligase (ADP-Forming) (EC 6.2.1.13), encoded by V3C99_001327. PMID 10843999.
- H2O + (Z)-But-2-Ene-1,2,3-Tricarboxylate <-> (2S,3R)-3-Hydroxybutane-1,2,3-Tricarboxylate in the cytosol. 2-Methylisocitrate Dehydratase (EC 4.2.1.99), no gene assigned. PMID 7675781, 856801.
- H+ + NADH + 2-Methyl-3-Oxo-Valerate <-> NAD+ + 2-Methyl-3-Hydroxy-Valerate in the cytosol. Formation of 2-Methyl-3-Hydroxy-Valerate, no gene assigned.
- 2-oxobutyrate + H+ + thiamin-PP -> CO2 + 2-(1-hydroxypropyl)thiamine diphosphate in the mitochondria. MAR03800 (EC 1.2.4.4), encoded by V3C99_000751 and V3C99_003430. PMID 2649080, 283398, 3718468, 9381974.
- lipoamide + 2-(1-hydroxypropyl)thiamine diphosphate -> thiamin-PP + S-propanoyldihydrolipoamide in the mitochondria. MAR20177 (EC 1.2.4.4), encoded by V3C99_000751 and V3C99_003430 and V3C99_012238. PMID 29752936.
- CoA + S-propanoyldihydrolipoamide -> dihydrolipoamide + propanoyl-CoA in the mitochondria. MAR20178 (EC 1.2.4.4), encoded by V3C99_012238. PMID 3718468.